Predicted complex FBLN5-LTBP4-ZNF74
Organism: Homo sapiens
Complex Portal accession: CPX-15983

Components:
- ZNF74 (Zinc finger protein 74, UniProt Q16587)
- LTBP4 (Latent-transforming growth factor beta-binding protein 4, UniProt Q8N2S1)
- FBLN5 (Fibulin-5, UniProt Q9UBX5)

hu.MAP: huMAP3_05565.1
Evidence: machine learning method evidence used in automatic assertion (ECO:0008004)